Organism: Dioscorea dumetorum
Source: MapMan bin assignment (PLAZA 5.0)

Membrane CF0 subcomplex (10):
DDU125G0016 DDU643G0061 DDU643G0142 DDU747G0011 DDU197G0015 DDU125G0041 DDU581G0009 DDU747G0012 DDU115G0006 DDU506G0033

Peripheral CF1 subcomplex (14):
DDU125G0012, DDU125G0033, DDU125G0048, DDU125G0054, DDU197G0016, DDU274G0129, DDU274G0239, DDU581G0005, DDU581G0017, DDU643G0050, DDU643G0054, DDU643G0114, DDU747G0006, DDU747G0008

Assembly (4):
DDU252G0057, DDU389G0110, DDU613G0172, DDU879G0244

MapMan bin: Photosynthesis > photophosphorylation > ATP synthase complex
Identifier: 1.1.9
Parent bin: Photosynthesis > photophosphorylation
Child terms with annotated genes: Photosynthesis > photophosphorylation > ATP synthase complex > membrane CF0 subcomplex (10); Photosynthesis > photophosphorylation > ATP synthase complex > peripheral CF1 subcomplex (14); Photosynthesis > photophosphorylation > ATP synthase complex > assembly (4)
